Cysteine biosynthesis in Stappia indica PHM037

Genome GCF_009789575.1 (Alphaproteobacteria); 6 of 8 orthologous groups present.

- CysN, Sulfate adenylyltransferase large subunit (COG2895; EC 2.7.7.4): GH266_RS22325 (WP_158195804.1, 628 aa), GH266_RS22420 (WP_158195823.1, 633 aa)
- CysC, Adenylylsulfate kinase (COG0529; EC 2.7.1.25): GH266_RS22325 (WP_158195804.1, 628 aa), GH266_RS22420 (WP_158195823.1, 633 aa)
- CysH, Phosphoadenylyl sulfate (PAPS) reductase (COG0175; EC 1.8.4.8): GH266_RS17695 (WP_158195003.1, 251 aa), GH266_RS22320 (WP_158195803.1, 301 aa), GH266_RS22415 (WP_158195822.1, 302 aa)
- CysI, Sulfite reductase beta subunit (hemoprotein) (COG0155; EC 1.8.1.2): GH266_RS17690 (WP_158195002.1, 552 aa)
- CysE, Serine acetyltransferase (COG1045; EC 2.3.1.30): GH266_RS05360 (WP_120267368.1, 277 aa)
- CysK, Cysteine synthase (COG0031; EC 2.5.1.47): GH266_RS13900 (WP_158194356.1, 320 aa), GH266_RS22045 (WP_158195758.1, 346 aa)
Not found in this genome: MET3 (COG2046), CysJ (COG0369)
